Organism: Roseibium alexandrii DFL-11. Proteins placed by automatic annotation (unreviewed entries).

Member: glycerol-3-phosphate dehydrogenase [NAD(P)(+)] (EC 1.1.1.94); glycerol-3-phosphate dehydrogenase (NAD(+)) (EC 1.1.1.8). Genes: gpsA (SADFL11_4094, A0A5E8H2Z5)
  sn-glycerol 3-phosphate + NAD(+) = dihydroxyacetone phosphate + NADH + H(+) [RHEA:11092]
  sn-glycerol 3-phosphate + NADP(+) = dihydroxyacetone phosphate + NADPH + H(+) [RHEA:11096]

Pathway: glycerophospholipid metabolism (membrane lipid metabolism) in Roseibium alexandrii DFL-11.
